# Photosynthesis > photophosphorylation > cytochrome b6/f complex > assembly > assembly factor (DAC)

Organism: Cenchrus purpureus
Source: MapMan bin assignment (PLAZA 5.0)

Genes assigned to this bin (2):
- GWHGAORA031246
- GWHGAORA045187

Identifier: 1.1.2.9.6
Parent bin: Photosynthesis > photophosphorylation > cytochrome b6/f complex > assembly
